Organism: Veillonella denticariosi JCM 15641. Proteins placed by automatic annotation (unreviewed entries).

Other members. Genes: efp (VEHSUH05_06985, A0A2S7Z7Q4)

Pathway: polypeptide chain elongation (protein biosynthesis) in Veillonella denticariosi JCM 15641.
